AMP biosynthesis via de novo pathway in Trichinella nativa

Class: Purine metabolism. Proteins placed by automatic annotation (unreviewed entries).

Sub-pathway: AMP from IMP
Step 1 of 2: adenylosuccinate synthase (EC 6.3.4.4). Genes: T02_12696 (A0A0V1L335)
  IMP + L-aspartate + GTP = N(6)-(1,2-dicarboxyethyl)-AMP + GDP + phosphate + 2 H(+) [RHEA:15753]
